Clusters of the STRING functional association network
Organism: Streptomyces nodosus
Each line gives the genes, then the name.

AJE38962.1, AJE38963.1, AJE38986.1, AJE38987.1, AJE38988.1, AJE44517.1, AJE38989.1, AJE38990.1, AJE38991.1, AJE40972.1, AJE40973.1, AJE40974.1, AJE40975.1, AJE40976.1, AJE40977.1, AJE40978.1, AJE40979.1, AJE43335.1, AJE43336.1 -> Mixed, incl. Domain of unknown function DUF4129, and ATPase, AAA-3
AJE38962.1, AJE38963.1, AJE40972.1, AJE40973.1, AJE40974.1, AJE40975.1, AJE40976.1, AJE40977.1, AJE40978.1, AJE40979.1, AJE43335.1, AJE43336.1 -> Mostly uncharacterized, incl. Domain of unknown function DUF4129, and ATPase, AAA-3
AJE40972.1, AJE40973.1, AJE40974.1, AJE40975.1, AJE40976.1 -> Mixed, incl. Domain of unknown function DUF4129, and ATPase, AAA-3
AJE38986.1, AJE38987.1, AJE38988.1, AJE44517.1, AJE38989.1 -> Mixed, incl. Protein of unknown function DUF58, and Domain of unknown function DUF4129
AJE40813.1, AJE42103.1, AJE42104.1, AJE42613.1, AJE42614.1, AJE44227.1 -> Mixed, incl. CAP domain, and Uncharacterised protein family CoxE-like
AJE38683.1, AJE38893.1, AJE43113.1, AJE43494.1, AJE43498.1, AJE43499.1, AJE44251.1, AJE44343.1, AJE44344.1, AJE44345.1, AJE44346.1 -> Mixed, incl. MDMPI C-terminal, and MmyB-like transcription regulator ligand binding
AJE38893.1, AJE43494.1, AJE43498.1, AJE43499.1, AJE44251.1 -> MDMPI C-terminal, and MmyB-like transcription regulator ligand binding
AJE40919.1, AJE42436.1, AJE42437.1, nrdR, AJE42892.1 -> Ribonucleoside-diphosphate reductase activity
AJE42007.1, AJE42008.1, AJE42009.1, AJE43035.1, AJE43036.1 -> Mixed, incl. YD repeat
AJE39844.1, AJE39845.1, AJE43322.1, AJE43323.1, AJE43324.1 -> Mixed, incl. SGNH domain, and Helix-turn-helix
AJE39989.1, pyrG, ndk, dcd, AJE41674.1, pyrH -> Mixed, incl. De novo CTP biosynthetic process, and dUTPase
AJE39321.1, AJE41798.1, AJE41801.1, tilS, AJE41803.1 -> Mixed, incl. Zincin-like metallopeptidase, and Purine salvage
AJE39254.1, AJE39500.1, AJE39688.1, ribH, ribBA, AJE39693.1, AJE39694.1, nadA, nadD, AJE40683.1, AJE40684.1, AJE40814.1, AJE40890.1, AJE40894.1, AJE40895.1, AJE41409.1, AJE41496.1, folE, AJE41806.1, AJE41807.1, AJE41808.1, AJE41809.1, AJE41810.1, AJE41813.1, AJE41824.1, AJE42362.1, AJE42401.1, AJE42402.1, AJE42686.1, AJE42812.1, AJE42848.1, AJE42899.1, AJE43068.1, AJE43223.1, ribA, nadK -> Mixed, incl. Riboflavin metabolic process, and Pyridine nucleotide metabolic process
AJE39254.1, AJE39500.1, AJE39688.1, ribH, ribBA, AJE39693.1, AJE39694.1, AJE40683.1, AJE40684.1, AJE40814.1, AJE41409.1, AJE41496.1, folE, AJE41806.1, AJE41807.1, AJE41808.1, AJE41809.1, AJE41810.1, AJE41813.1, AJE42362.1, AJE42812.1, AJE43068.1, ribA -> Riboflavin metabolic process, and Folic acid-containing compound biosynthetic process
AJE39688.1, ribH, ribBA, AJE39693.1, AJE39694.1, AJE40814.1, AJE41409.1, AJE42812.1, AJE43068.1, ribA -> Riboflavin metabolic process
ribH, ribBA, AJE39694.1, AJE41409.1, ribA -> Riboflavin metabolic process
AJE40683.1, AJE40684.1, folE, AJE41806.1, AJE41807.1, AJE41808.1, AJE41809.1, AJE41810.1, AJE41813.1, AJE42362.1 -> Folic acid-containing compound biosynthetic process, and SnoaL-like domain
folE, AJE41807.1, AJE41808.1, AJE41810.1, AJE42362.1 -> Folate biosynthesis, and Diol metabolic process
nadA, nadD, AJE40890.1, AJE40894.1, AJE40895.1, AJE41824.1, AJE42686.1, AJE42848.1, AJE42899.1, AJE43223.1, nadK -> Pyridine nucleotide biosynthetic process, and AraR-like, winged helix DNA-binding domain
nadD, AJE42686.1, AJE42848.1, AJE43223.1, nadK -> Pyridine nucleotide biosynthetic process, and Deacetylase activity
AJE39604.1, AJE40914.1, AJE40915.1, AJE40916.1, AJE41126.1, AJE41127.1, mscL, AJE41272.1, AJE41273.1, speE, AJE41971.1, AJE43737.1, AJE43743.1, AJE43744.1, AJE44203.1, AJE44310.1, AJE44311.1 -> Mixed, incl. Amidohydrolase family, and Molybdopterin dehydrogenase, FAD-binding
AJE40914.1, AJE40915.1, AJE40916.1, AJE41272.1, AJE41273.1, AJE41971.1, AJE43737.1, AJE43743.1, AJE43744.1, AJE44203.1, AJE44310.1, AJE44311.1 -> Mixed, incl. Amidohydrolase family, and Molybdopterin dehydrogenase, FAD-binding
AJE40914.1, AJE40915.1, AJE40916.1, AJE41272.1, AJE41273.1, AJE44203.1 -> Molybdopterin dehydrogenase, FAD-binding, and MafB19-like deaminase
AJE39604.1, AJE41126.1, AJE41127.1, mscL, speE -> Spermidine metabolic process, and L-methionine salvage from methylthioadenosine
der, cmk, AJE39981.1, AJE39982.1, AJE39983.1, AJE39984.1, AJE39985.1, AJE39986.1, AJE39993.1, AJE39994.1, AJE39995.1, ppnK, AJE39997.1, AJE39998.1, AJE39999.1, AJE40638.1, AJE40639.1, AJE42703.1, AJE42706.1, AJE42707.1, coaD, AJE42709.1 -> Mostly uncharacterized, incl. S4 RNA-binding domain, and Alditol metabolic process
der, cmk, AJE39981.1, AJE39982.1, AJE39983.1, AJE39984.1, AJE39985.1, AJE39986.1, AJE39993.1, AJE39994.1, AJE39995.1, ppnK, AJE39997.1, AJE39998.1, AJE39999.1 -> Mixed, incl. S4 RNA-binding domain, and AAA domain
der, cmk, AJE39981.1, AJE39982.1, AJE39983.1, AJE39984.1, AJE39985.1, AJE39986.1 -> Mixed, incl. AAA domain, and AraR-like, winged helix DNA-binding domain
AJE39995.1, ppnK, AJE39997.1, AJE39998.1, AJE39999.1 -> Mixed, incl. NAD kinase, and RecF/RecN/SMC, N-terminal
AJE40638.1, AJE40639.1, AJE42703.1, AJE42706.1, AJE42707.1, coaD, AJE42709.1 -> Mixed, incl. DhaL domain, and Lipid-binding
aspS, AJE42213.1, AJE42630.1, mnmA, AJE42634.1, AJE42635.1, AJE42636.1, AJE42637.1, AJE42638.1, ligA, AJE42640.1, gatC, gatA, AJE42643.1, gatB, AJE42645.1, AJE42647.1, AJE42648.1, AJE42649.1, rlmN, rimO, AJE42850.1, miaB, AJE42879.1, AJE42880.1, miaA, AJE42882.1, AJE42885.1 -> Mixed, incl. tRNA modification, and glutaminyl-tRNA synthase (glutamine-hydrolyzing) activity
aspS, AJE42634.1, AJE42635.1, AJE42636.1, AJE42637.1, AJE42638.1, ligA, AJE42640.1, gatC, gatA, AJE42643.1, gatB, AJE42645.1, AJE42647.1, AJE42648.1, AJE42649.1 -> Mixed, incl. glutaminyl-tRNA synthase (glutamine-hydrolyzing) activity, and LOG family
aspS, AJE42635.1, AJE42636.1, AJE42637.1, AJE42638.1, ligA, AJE42640.1, gatC, gatA, AJE42643.1, gatB -> Mixed, incl. glutaminyl-tRNA synthase (glutamine-hydrolyzing) activity, and LOG family
AJE42635.1, AJE42636.1, AJE42637.1, AJE42638.1, ligA -> Mixed, incl. LOG family, and BRCT domain
AJE42213.1, AJE42630.1, mnmA, rlmN, rimO, miaB, AJE42879.1, AJE42880.1, miaA, AJE42882.1, AJE42885.1 -> Mixed, incl. Methylthiotransferase, and tRNA processing
AJE42213.1, rlmN, rimO, miaB, miaA -> Methylthiotransferase, and tRNA (adenine) methyltransferase activity
AJE38985.1, amphE, amphC, amphB, amphA, amphL, amphK, amphJ, amphI, AJE39158.1, AJE44528.1, AJE39212.1, AJE39213.1, AJE39361.1, AJE41464.1, AJE41643.1, AJE41909.1, AJE42612.1, AJE43565.1, AJE43567.1, AJE43574.1, AJE43576.1, AJE44530.1, AJE43577.1, AJE43590.1, AJE43591.1, AJE44540.1, AJE43699.1, AJE43700.1, AJE44545.1, AJE43801.1, AJE43802.1, AJE44059.1, AJE44063.1, AJE44064.1, AJE44150.1, AJE44247.1, AJE44548.1, AJE44355.1, AJE44433.1, AJE44549.1 -> ACP-like superfamily, and Cytochrome P450
AJE38985.1, amphE, amphC, amphB, amphA, amphK, amphJ, amphI, AJE39158.1, AJE44528.1, AJE39212.1, AJE39213.1, AJE39361.1, AJE41643.1, AJE41909.1, AJE43565.1, AJE43567.1, AJE43574.1, AJE43576.1, AJE44530.1, AJE43577.1, AJE43590.1, AJE43591.1, AJE44540.1, AJE43699.1, AJE43700.1, AJE44545.1, AJE43801.1, AJE43802.1, AJE44059.1, AJE44063.1, AJE44064.1, AJE44548.1, AJE44355.1, AJE44433.1, AJE44549.1 -> ACP-like superfamily, and Cytochrome P450, conserved site
AJE38985.1, amphE, amphC, amphB, amphA, amphK, amphJ, amphI, AJE44528.1, AJE39212.1, AJE39213.1, AJE41643.1, AJE41909.1, AJE43565.1, AJE43567.1, AJE43574.1, AJE43576.1, AJE44530.1, AJE43577.1, AJE43590.1, AJE43591.1, AJE44540.1, AJE43699.1, AJE43700.1, AJE44545.1, AJE44063.1, AJE44064.1, AJE44548.1, AJE44355.1, AJE44433.1, AJE44549.1 -> ACP-like superfamily, and MbtH-like domain
AJE38985.1, amphC, amphB, amphA, amphK, amphJ, amphI, AJE44528.1, AJE39212.1, AJE39213.1, AJE43565.1, AJE43567.1, AJE43576.1, AJE44530.1, AJE43577.1, AJE43591.1, AJE44540.1, AJE43699.1, AJE43700.1, AJE44545.1, AJE44063.1, AJE44064.1, AJE44548.1, AJE44355.1, AJE44433.1, AJE44549.1 -> ACP-like superfamily, and MbtH-like domain
amphC, amphB, amphA, amphK, amphJ, amphI, AJE44528.1, AJE39213.1, AJE43565.1, AJE43567.1, AJE44530.1, AJE44540.1, AJE43699.1, AJE43700.1, AJE44545.1, AJE44064.1, AJE44548.1, AJE44355.1, AJE44433.1, AJE44549.1 -> ACP-like superfamily, and MbtH-like domain
